Pathway: Streptomycin biosynthesis - Corynebacterium coyleae
KEGG pathway ccoy00521
Organism: Corynebacterium coyleae (Prokaryotes > Bacteria > Actinomycetota > Corynebacterium)
Genes are placed on KEGG's reference pathway by orthology. The organism may not use every step.
Class: Metabolism > Biosynthesis of other secondary metabolites

dTDP-L-Rha biosynthesis, Glc-1P => dTDP-L-Rha (module M00793, complete in this genome)
Step 1: D-Glucose 1-phosphate => dTDP-glucose. dTTP + D-Glucose 1-phosphate <=> Diphosphate + dTDP-glucose (R02328, EC 2.7.7.24). Catalysed by glucose-1-phosphate thymidylyltransferase: rmlA1 (CCOY_01005).
Step 2: dTDP-glucose => dTDP-4-oxo-6-deoxy-D-glucose. dTDP-glucose <=> dTDP-4-oxo-6-deoxy-D-glucose + H2O (R06513, EC 4.2.1.46). Catalysed by dTDP-glucose 4,6-dehydratase: rmlB (CCOY_01030).
Step 3: dTDP-4-oxo-6-deoxy-D-glucose <=> dTDP-4-dehydro-beta-L-rhamnose (R06514, EC 5.1.3.13). Catalysed by dTDP-4-dehydrorhamnose 3,5-epimerase/reductase: rfbC (CCOY_01025).
Step 4: dTDP-4-dehydro-beta-L-rhamnose => dTDP-L-rhamnose. dTDP-L-rhamnose + NADP+ <=> dTDP-4-dehydro-beta-L-rhamnose + NADPH + H+ (R02777, EC 1.1.1.133). Catalysed by dTDP-4-dehydrorhamnose 3,5-epimerase/reductase: rfbC.

Further reactions
- D-Glucose 1-phosphate <=> D-Glucose 6-phosphate (R08639, EC 5.4.2.2). Catalysed by phosphoglucomutase: pgm (CCOY_09825).
- 1D-myo-Inositol 3-phosphate => myo-Inositol. 1D-myo-Inositol 3-phosphate + H2O <=> myo-Inositol + Orthophosphate (R01187, EC 3.1.3.25). Catalysed by myo-inositol-1(or 4)-monophosphatase: impA (CCOY_08010).
- D-Glucose => D-Glucose 6-phosphate. ATP + D-Glucose <=> ADP + D-Glucose 6-phosphate (R00299, EC 2.7.1.2). Catalysed by glucokinase: glkA (CCOY_08310).

Modules complete in this genome
- dTDP-L-Rha biosynthesis, Glc-1P => dTDP-L-Rha (M00793)
